# Aminobenzoate degradation - Campylobacter sputorum
KEGG pathway cspf00627
Organism: Campylobacter sputorum (Prokaryotes > Bacteria > Campylobacterota > Campylobacter)
The steps and any description are KEGG's general ones. This genome's genes are matched to them by orthology.
Class: Metabolism > Xenobiotics biodegradation and metabolism

Reactions:
  Phenol => 4-Hydroxybenzoate. 4-Hydroxybenzoate <=> Phenol + CO2 (R01238, EC 4.1.1.61). Catalysed by flavin prenyltransferase: ubiX (CSF_1132).
  Benzonitrile => Benzoate. Benzonitrile + 2 H2O <=> Benzoate + Ammonia (R05591, EC 3.5.5.1). Catalysed by nitrilase: CSF_0385.

Compounds on the reference map, across all species:
Catechol; Anthranilate; Phenol; 4-Hydroxybenzoate; Benzoate; 2,3-Dihydroxybenzoate; 3,4-Dihydroxybenzoate; Benzaldehyde; Aniline; p-Benzoquinone; Benzoyl-CoA; Hydroquinone; 4-Aminobenzoate; 3-Hydroxyanthranilate; 4-Hydroxybenzaldehyde; 4-Hydroxy-3-methoxy-benzaldehyde; 4-Nitrophenol; Crotonoyl-CoA; 1,2,3-Trihydroxybenzene; (S)-3-Hydroxybutanoyl-CoA; Gallate; o-Methoxyphenol; (R)-Mandelate; (S)-Mandelate; 2-Aminophenol; alpha-Oxo-benzeneacetic acid; Phloroglucinol; 2-Maleylacetate; 4-Nitrocatechol; Anthraniloyl-CoA; 4-Hydroxyaniline; Hydroxylaminobenzene; Phenolic phosphate; Benzene-1,2,4-triol; 4-Hydroxybenzoyl-CoA; (S)-4-Hydroxymandelate; 4-Nitrophenyl phosphate; 4-Hydroxyphenylglyoxylate; 2-Pyrone-4,6-dicarboxylate; 2-Aminomuconate semialdehyde; (1E)-4-Oxobut-1-ene-1,2,4-tricarboxylate; 4-Carboxy-2-hydroxymuconate semialdehyde; 2-Amino-5-oxocyclohex-1-enecarbonyl-CoA; 3-O-Methylgallate; Benzoyl phosphate; Vanillyl alcohol; 4-Aminobenzenesulfonate; Terephthalate; Parathion; Aminoparathion; Paraoxon; Diethylthiophosphoric acid; Diethylphosphoric acid; Vanillate; 4-Carboxy-4'-sulfoazobenzene; 4-Sulfocatechol; 3-Sulfomuconate; 4-Sulfolactone; Dihydrophloroglucinol; Nitrobenzene; Nitrosobenzene; 2-Hydroxy-1,4-benzoquinone; (R)-Mandelamide; 1,4-Cyclohexanedione; Benzonitrile; Benzamide; Syringic acid; 3-Nitrophenol; 3-Hydroxyaminophenol; Aminohydroquinone; Phenylboronic acid; o-Nitrobenzoate; o-Hydroxylaminobenzoate; Cyclopropanecarboxylate; Cyclopropanecarboxyl-CoA; 3-Hydroxy-5-oxohexanoate; 3-Hydroxy-5-oxohexanoyl-CoA; Thiobenzamide; Thiobenzamide S-oxide; Thiobenzamide S,S-dioxide; 5-Carboxyvanillic acid; 4-Carboxy-2-hydroxy-6-methoxy-6-oxohexa-2,4-dienoate; 5,5'-Dehydrodivanillate; 2,2',3-Trihydroxy-3'-methoxy-5,5'-dicarboxybiphenyl; 4-[2-(5-Carboxy-2-hydroxy-3-methoxyphenyl)-2-oxoethylidene]-2-hydroxy-2-pentenedioate; 4-Aminocatechol

Related pathways:
  Tryptophan metabolism
